Cofactor and Prosthetic Group Biosynthesis in Roseicitreum antarcticum CGMCC 1 8894
Subsystem of EMBL GEMs Roseicitreum antarcticum CGMCC 1 8894, a genome-scale metabolic model of Roseicitreum antarcticum CGMCC 1 8894. It holds 119 reactions and 95 genes.
The model file names no subsystems; reactions are grouped by the subsystem or pathway that their identifiers have in BiGG, VMH, KEGG or MetaCyc, so a group may be only a fragment of its pathway.

1. 4-amino-4-deoxychorismate synthase, EC 2.6.1.85
   Chorismate + L-Glutamine => 4-amino-4-deoxychorismate + L-Glutamate  (cytosol)

2. 4-aminobenzoate synthase, EC 4.1.3.38
   4-amino-4-deoxychorismate => 4-Aminobenzoate + H+ + Pyruvate  (cytosol)
   Genes: WP_092886815.1

3. Dihydropteroate synthase, EC 2.5.1.15
   4-Aminobenzoate + 6-hydroxymethyl-dihydropterin pyrophosphate => Dihydropteroate + Diphosphate  (cytosol)
   Genes: WP_092886510.1

4. Dihydrofolate synthase, EC 6.3.2.17
   ATP + Dihydropteroate + L-Glutamate => ADP + 7,8-Dihydrofolate + H+ + Phosphate  (cytosol)
   Genes: WP_092885267.1

5. Dihydrofolate reductase, EC 1.5.1.3
   7,8-Dihydrofolate + H+ + NADPH <=> NADP+ + 5,6,7,8-Tetrahydrofolate  (cytosol)

6. Gamma-glutamylcysteine synthetase, EC 6.3.2.2
   ATP + L-Cysteine + L-Glutamate => ADP + Gamma-L-Glutamyl-L-cysteine + H+ + Phosphate  (cytosol)

7. Glutathione synthetase, EC 6.3.2.3
   ATP + Gamma-L-Glutamyl-L-cysteine + Glycine => ADP + Reduced glutathione + H+ + Phosphate  (cytosol)
   Genes: WP_092885422.1

8. Formaldehyde glutathione ligase (spontaneous), EC 4.4.1.22
   Formaldehyde + Reduced glutathione <=> Hydroxymethylglutathione  (cytosol)
   Genes: none (spontaneous)

9. Formaldehyde dehydrogenase, EC 1.1.1, 1.1.1.284
   Hydroxymethylglutathione + NAD+ <=> S-Formylglutathione + H+ + NADH  (cytosol)
   Genes: WP_092887194.1

10. S-Formylglutathione hydralase, EC 3.1.2.12
   S-Formylglutathione + H2O => Formate + Reduced glutathione + H+  (cytosol)
   Genes: WP_092887197.1

11. Glutathione oxidoreductase, EC 1.8.1.7
   Oxidized glutathione + H+ + NADPH <=> 2 Reduced glutathione + NADP+  (cytosol)
   Genes: WP_092885155.1

12. Glutamyl-tRNA synthetase, EC 6.1.1.24
   ATP + L-Glutamate + TRNA (Glu) => AMP + L-Glutamyl-tRNA(Glu) + Diphosphate  (cytosol)
   Genes: WP_092884497.1 or WP_092891278.1

13. Glutamyl-tRNA reductase, EC 1.2.1.70
   L-Glutamyl-tRNA(Glu) + H+ + NADPH => L-Glutamate 1-semialdehyde + NADP+ + TRNA (Glu)  (cytosol)

14. Glutamate-1-semialdehyde aminotransferase, EC 5.4.3.8
   L-Glutamate 1-semialdehyde <=> 5-Amino-4-oxopentanoate  (cytosol)

15. Porphobilinogen synthase, EC 4.2.1.24
   2 5-Amino-4-oxopentanoate => H+ + 2 H2O + Porphobilinogen  (cytosol)
   Genes: WP_092890785.1

16. Hydroxymethylbilane synthase, EC 4.3.1.8
   H2O + 4 Porphobilinogen => Hydroxymethylbilane + 4 Ammonium  (cytosol)
   Genes: WP_092886322.1

17. Uroporphyrinogen-III synthase, EC 4.2.1.75
   Hydroxymethylbilane => H2O + Uroporphyrinogen III  (cytosol)
   Genes: WP_092885971.1

18. Uroporphyrinogen methyltransferase, EC 2.1.1.107
   2 S-Adenosyl-L-methionine + Uroporphyrinogen III => 2 S-Adenosyl-L-homocysteine + Dihydrosirohydrochlorin + H+  (cytosol)
   Genes: WP_092884259.1 or WP_092885971.1

19. Sirohydrochlorin dehydrogenase (NAD), EC 1.3.1.76
   Dihydrosirohydrochlorin + NAD+ => H+ + NADH + Sirohydrochlorin  (cytosol)
   Genes: WP_092884259.1 or WP_092885971.1

20. Sirohydrochlorin ferrochelatase, EC 4.99.1.4
   Fe2+ + Sirohydrochlorin => 3 H+ + Siroheme  (cytosol)
   Genes: WP_092884259.1 or WP_092885971.1

21. Uroporphyrinogen decarboxylase (uroporphyrinogen III), EC 4.1.1.37
   4 H+ + Uroporphyrinogen III => 4 CO2 + Coproporphyrinogen III  (cytosol)
   Genes: WP_092886132.1

22. Coproporphyrinogen oxidase (O2 required), EC 1.3.3.3
   Coproporphyrinogen III + 2 H+ + O2 => 2 CO2 + 2 H2O + Protoporphyrinogen IX  (cytosol)
   Genes: WP_092884359.1 or WP_092884457.1

23. Protoporphyrinogen oxidase (aerobic), EC 1.3.3.4
   1.5 O2 + Protoporphyrinogen IX => 3 H2O + Protoporphyrin  (cytosol)
   Genes: WP_092884393.1

24. Ferrochelatase, EC 4.99.1.1
   Fe2+ + Protoporphyrin => 2 H+ + Protoheme  (cytosol)
   Genes: WP_092890037.1

25. Heme O synthase, EC 2.5.1.-
   Farnesyl diphosphate + H2O + Protoheme => Heme O + Diphosphate  (cytosol)
   Genes: WP_092887728.1

26. Oxygen Independent coproporphyrinogen-III oxidase, EC 1.3.99.22
   2 S-Adenosyl-L-methionine + Coproporphyrinogen III => 2 CO2 + 2 5'-Deoxyadenosine + 2 L-Methionine + Protoporphyrinogen IX  (cytosol)
   Genes: WP_092884359.1 or WP_092890760.1

27. 5'-deoxyadenosine nuclosidase
   5'-Deoxyadenosine + H2O => 5'-deoxyribose + Adenine  (cytosol)

28. O-Phospho-4-hydroxy-L-threonine:2-oxoglutarate aminotransferase, EC 2.6.1.52
   L-Glutamate + 2-Oxo-3-hydroxy-4-phosphobutanoate <=> 2-Oxoglutarate + O-Phospho-4-hydroxy-L-threonine  (cytosol)

29. 4-Hydroxy-L-threonine synthase, EC 4.2.3.1
   H2O + O-Phospho-4-hydroxy-L-threonine => 4-Hydroxy-L-threonine + Phosphate  (cytosol)
   Genes: WP_092888218.1

30. 4-Hydroxy-L-threonine kinase, EC 2.7.1
   4-Hydroxy-L-threonine + ATP => ADP + H+ + O-Phospho-4-hydroxy-L-threonine  (cytosol)

31. Pyridoxine 5'-phosphate synthase
   1-deoxy-D-xylulose 5-phosphate + NAD+ + O-Phospho-4-hydroxy-L-threonine => CO2 + H+ + 2 H2O + NADH + Pyridoxine 5'-phosphate + Phosphate  (cytosol)
   Genes: WP_092887982.1 and WP_092890177.1

32. Pyridoxine 5'-phosphate oxidase, EC 1.4.3.5
   O2 + Pyridoxine 5'-phosphate => Hydrogen peroxide + Pyridoxal 5'-phosphate  (cytosol)
   Genes: WP_092889759.1

33. D-alanine transaminase
   D-Alanine + Pyridoxal 5'-phosphate => Pyridoxamine 5'-phosphate + Pyruvate  (cytosol)
   Genes: WP_092886176.1

34. Hypothetical enyme, EC 3.1.3.74
   H2O + Pyridoxamine 5'-phosphate => Phosphate + Pyridoxamine  (cytosol)

35. Pyridoxamine kinase, EC 2.7.1.35
   ATP + Pyridoxamine => ADP + H+ + Pyridoxamine 5'-phosphate  (cytosol)
   Genes: WP_092891576.1

36. Pyridoxamine 5'-phosphate oxidase, EC 1.4.3.5
   H2O + O2 + Pyridoxamine 5'-phosphate => Hydrogen peroxide + Ammonium + Pyridoxal 5'-phosphate  (cytosol)
   Genes: WP_092889759.1

37. Alanine transaminase
   L-Alanine + Pyridoxal 5'-phosphate => Pyridoxamine 5'-phosphate + Pyruvate  (cytosol)
   Genes: WP_092886176.1

38. Pyridoxal 5-phosphate phosphatase, EC 3.1.3.74
   H2O + Pyridoxal 5'-phosphate => Phosphate + Pyridoxal  (cytosol)
   Genes: WP_092891576.1

39. Pyridoxal kinase, EC 2.7.1.35
   ATP + Pyridoxal => ADP + H+ + Pyridoxal 5'-phosphate  (cytosol)
   Genes: WP_092891576.1

40. Pyridoxine 5-phosphate phosphatase, EC 3.1.3.74
   H2O + Pyridoxine 5'-phosphate => Phosphate + Pyridoxine  (cytosol)
   Genes: WP_092891576.1

41. Pyridoxine kinase, EC 2.7.1.35
   ATP + Pyridoxine => ADP + H+ + Pyridoxine 5'-phosphate  (cytosol)
   Genes: WP_092891576.1

42. S-adenosylmethione:2-demthylmenaquinole methyltransferase (menaquinone 8), EC 2.1.1.163
   2-Demethylmenaquinol 8 + S-Adenosyl-L-methionine => S-Adenosyl-L-homocysteine + H+ + Menaquinol 8  (cytosol)
   Genes: WP_092887427.1 or WP_092888171.1

43. Aspartate 1-decarboxylase, EC 4.1.1.15
   L-Aspartate + H+ => Beta-Alanine + CO2  (cytosol)
   Genes: WP_092892135.1

44. Pantothenate synthase, EC 6.3.2.1
   Beta-Alanine + ATP + (R)-Pantoate => AMP + H+ + (R)-Pantothenate + Diphosphate  (cytosol)
   Genes: WP_092885171.1

45. Pantothenate kinase, EC 2.7.1.33
   ATP + (R)-Pantothenate => D-4'-Phosphopantothenate + ADP + H+  (cytosol)
   Genes: WP_092889407.1

46. Phosphopantothenate-cysteine ligase, EC 6.3.2.5
   D-4'-Phosphopantothenate + CTP + L-Cysteine => N-((R)-4-Phosphopantothenoyl)-L-cysteine + CMP + H+ + Diphosphate  (cytosol)
   Genes: WP_092884867.1 or WP_092886044.1

47. Phosphopantothenoylcysteine decarboxylase, EC 4.1.1.36
   N-((R)-4-Phosphopantothenoyl)-L-cysteine + H+ => CO2 + Pantetheine 4'-phosphate  (cytosol)
   Genes: WP_092884867.1 or WP_092886044.1

48. Pantetheine-phosphate adenylyltransferase, EC 2.7.7.3
   ATP + H+ + Pantetheine 4'-phosphate => Dephospho-CoA + Diphosphate  (cytosol)
   Genes: WP_092891272.1

49. Dephospho-CoA kinase, EC 2.7.1.24
   ATP + Dephospho-CoA => ADP + CoA + H+  (cytosol)
   Genes: WP_092884398.1

50. Cyclic pyranopterin monophosphate synthase, EC 4.1.99.18
   GTP + H2O => Cyclic pyranopterin monophosphate + Diphosphate  (cytosol)
   Genes: WP_092890710.1 and WP_092891300.1

51. Molybdopterin synthase
   Cyclic pyranopterin monophosphate + Cu2+ + 2 MoaD Protein with thiocarboxylate => 5 H+ + 2 MoaD Protein with carboxylate + Molybdopterin  (cytosol)
   Genes: WP_092890454.1 and WP_092890626.1

52. Molybdopterin synthase sulfurylase
   ATP + H+ + MoaD Protein with carboxylate => MoaD Protein with bound AMP + Diphosphate  (cytosol)
   Genes: WP_092888419.1

53. MoaD sulfuration (nadh, assumed)
   IscS with bound sulfur + MoaD Protein with bound AMP + NADH => AMP + IscS sulfur acceptor protein + MoaD Protein with thiocarboxylate + NAD+  (cytosol)

54. ISC Cysteine desulfuration
   L-Cysteine + IscS sulfur acceptor protein => L-Alanine + IscS with bound sulfur  (cytosol)
   Genes: WP_092891696.1

55. Molybdopterin adenylyltransferase, EC 2.7.7.75
   ATP + H+ + Molybdopterin => Adenylated molybdopterin + Diphosphate  (cytosol)
   Genes: WP_092884722.1

56. Bis-molybdenum cofactor synthase
   Molybdenum cofactor + Adenylated molybdopterin => AMP + Bis-molybdenum cofactor + Cu2+  (cytosol)
   Genes: WP_092890713.1

57. Bis-molybdopterin guanine dinucleotide synthase (single GDP)
   Bis-molybdenum cofactor + GTP + H+ => Bis-molybdopterin mono-guanine dinucleotide + Diphosphate  (cytosol)
   Genes: WP_092890611.1

58. Bis-molybdopterin guanine dinucleotide synthase
   Bis-molybdopterin mono-guanine dinucleotide + GTP + H+ => Bis-molybdopterin guanine dinucleotide + Diphosphate  (cytosol)
   Genes: WP_092890611.1

59. Molybdenum cofactor synthase
   2 H+ + Molybdate + Adenylated molybdopterin => AMP + Cu2+ + H2O + Molybdenum cofactor  (cytosol)
   Genes: WP_092890713.1

60. 3,4-Dihydroxy-2-butanone-4-phosphate synthase, EC 4.1.99.12
   D-Ribulose 5-phosphate => 3,4-dihydroxy-2-butanone 4-phosphate + Formate + H+  (cytosol)
   Genes: WP_092887232.1 or WP_092891442.1

61. Riboflavin synthase, EC 2.5.1.78
   4-(1-D-Ribitylamino)-5-aminouracil + 3,4-dihydroxy-2-butanone 4-phosphate => 6,7-Dimethyl-8-(1-D-ribityl)lumazine + 2 H2O + Phosphate  (cytosol)

62. Riboflavin synthase, EC 2.5.1.9
   2 6,7-Dimethyl-8-(1-D-ribityl)lumazine => 4-(1-D-Ribitylamino)-5-aminouracil + Riboflavin  (cytosol)
   Genes: WP_092891268.1 or WP_092891714.1

63. Riboflavin kinase, EC 2.7.1.26
   ATP + Riboflavin => ADP + FMN + H+  (cytosol)
   Genes: WP_092884915.1

64. FMN adenylyltransferase, EC 2.7.7.2
   ATP + FMN + H+ => FAD + Diphosphate  (cytosol)
   Genes: WP_092884915.1

65. FMN reductase, EC 1.5.1.42
   FMN + H+ + NADH => Reduced FMN + NAD+  (cytosol)
   Genes: WP_092888724.1

66. 1,4-dihydroxy-2-napthoyl-CoA synthase
   H+ + O-Succinylbenzoyl-CoA => 1,4-dihydroxy-2-napthoyl-CoA + H2O  (cytosol)

67. 1,4-dihydroxy-2-napthoyl-CoA thioesterase
   1,4-dihydroxy-2-napthoyl-CoA + H2O => CoA + 1,4-Dihydroxy-2-naphthoate + H+  (cytosol)
   Genes: WP_092888188.1

68. 1,4-dihydroxy-2-naphthoate octaprenyltransferase
   1,4-Dihydroxy-2-naphthoate + All-trans-Octaprenyl diphosphate => 2-Demethylmenaquinone 8 + CO2 + H+ + Diphosphate  (cytosol)

69. S-adenosylmethione:2-demethylmenaquinone methyltransferase
   2-Demethylmenaquinone 8 + S-Adenosyl-L-methionine => S-Adenosyl-L-homocysteine + H+ + Menaquinone 8  (cytosol)
   Genes: WP_092888171.1 or WP_092889085.1

70. 1-Deoxy-D-xylulose kinase, EC 2.7.1
   ATP + 1-deoxy-D-xylulose => ADP + 1-deoxy-D-xylulose 5-phosphate + H+  (cytosol)
   Genes: WP_092891064.1

71. 1-deoxy-D-xylulose reductoisomerase, EC 1.1.1.267
   1-deoxy-D-xylulose 5-phosphate + H+ + NADPH => 2-C-methyl-D-erythritol 4-phosphate + NADP+  (cytosol)
   Genes: WP_092886617.1

72. 2-C-methyl-D-erythritol 4-phosphate cytidylyltransferase, EC 2.7.7.60
   2-C-methyl-D-erythritol 4-phosphate + CTP + H+ => 4-(cytidine 5'-diphospho)-2-C-methyl-D-erythritol + Diphosphate  (cytosol)

73. 4-(cytidine 5'-diphospho)-2-C-methyl-D-erythritol kinase, EC 2.7.1.148
   4-(cytidine 5'-diphospho)-2-C-methyl-D-erythritol + ATP => 2-phospho-4-(cytidine 5'-diphospho)-2-C-methyl-D-erythritol + ADP + H+  (cytosol)
   Genes: WP_092885078.1

74. 2-C-methyl-D-erythritol 2,4-cyclodiphosphate synthase, EC 4.6.1.12
   2-phospho-4-(cytidine 5'-diphospho)-2-C-methyl-D-erythritol => 2-C-methyl-D-erythritol 2,4-cyclodiphosphate + CMP  (cytosol)

75. 2C-methyl-D-erythritol 2,4 cyclodiphosphate dehydratase
   2-C-methyl-D-erythritol 2,4-cyclodiphosphate + NADH => 1-hydroxy-2-methyl-2-(E)-butenyl 4-diphosphate + H2O + NAD+  (cytosol)
   Genes: WP_092889799.1

76. 1-hydroxy-2-methyl-2-(E)-butenyl 4-diphosphate reductase (dmpp), EC 1.17.1.2
   H+ + 1-hydroxy-2-methyl-2-(E)-butenyl 4-diphosphate + NADH => Dimethylallyl diphosphate + H2O + NAD+  (cytosol)
   Genes: WP_092886577.1 or WP_092890195.1

77. Dimethylallyltranstransferase, EC 2.5.1.1
   Dimethylallyl diphosphate + Isopentenyl diphosphate => Geranyl diphosphate + Diphosphate  (cytosol)
   Genes: WP_092884654.1 or WP_092885080.1 or WP_092890433.1

78. Geranyltranstransferase, EC 2.5.1.10
   Geranyl diphosphate + Isopentenyl diphosphate => Farnesyl diphosphate + Diphosphate  (cytosol)
   Genes: WP_092884205.1 or WP_092885080.1 or WP_092890433.1

79. Octaprenyl pyrophosphate synthase, EC 2.5.1.90
   Farnesyl diphosphate + 5 Isopentenyl diphosphate => All-trans-Octaprenyl diphosphate + 5 Diphosphate  (cytosol)
   Genes: WP_092885080.1

80. Hydroxybenzoate octaprenyltransferase, EC 2.5.1.39
   4-Hydroxybenzoate + All-trans-Octaprenyl diphosphate => 3-Octaprenyl-4-hydroxybenzoate + Diphosphate  (cytosol)
   Genes: WP_092890463.1

81. Octaprenyl-hydroxybenzoate decarboxylase, EC 4.1.1.98
   3-Octaprenyl-4-hydroxybenzoate + H+ => 2-Octaprenylphenol + CO2  (cytosol)

82. 2-Octaprenylphenol hydroxylase
   2-Octaprenylphenol + 0.5 O2 => 2-Octaprenyl-6-hydroxyphenol  (cytosol)
   Genes: WP_092887448.1

83. Undecaprenyl diphosphate synthase, EC 2.5.1, 2.5.1.31, 2.5.1.
   Farnesyl diphosphate + 8 Isopentenyl diphosphate => 8 Diphosphate + Undecaprenyl diphosphate  (cytosol)
   Genes: WP_092886613.1

84. Isopentenyl-diphosphate D-isomerase, EC 5.3.3.2
   Isopentenyl diphosphate <=> Dimethylallyl diphosphate  (cytosol)
   Genes: WP_092884239.1

85. 1-hydroxy-2-methyl-2-(E)-butenyl 4-diphosphate reductase (ipdp), EC 1.17.1.2
   H+ + 1-hydroxy-2-methyl-2-(E)-butenyl 4-diphosphate + NADH => H2O + Isopentenyl diphosphate + NAD+  (cytosol)
   Genes: WP_092886577.1 or WP_092890195.1

86. Erythrose 4-phosphate dehydrogenase, EC 1.2.1.72
   D-Erythrose 4-phosphate + H2O + NAD+ <=> 4-Phospho-D-erythronate + 2 H+ + NADH  (cytosol)
   Genes: WP_092891270.1

87. Erythronate 4-phosphate (4per) dehydrogenase, EC 1.1.1.290
   4-Phospho-D-erythronate + NAD+ <=> H+ + NADH + 2-Oxo-3-hydroxy-4-phosphobutanoate  (cytosol)
   Genes: WP_092887269.1

88. GDP diphosphokinase, EC 2.7.6.5
   ATP + GDP => AMP + H+ + Guanosine 3',5'-bis(diphosphate)  (cytosol)
   Genes: WP_092890183.1

89. Guanosine-3',5'-bis(diphosphate) 3'-diphosphatase, EC 3.1.7.2
   H2O + Guanosine 3',5'-bis(diphosphate) => GDP + Diphosphate  (cytosol)
   Genes: WP_092890183.1

90. Glutathione hydralase (periplasmic), EC 3.4.19, 3.4.19.13
   Reduced glutathione + H2O => Cys-Gly + L-Glutamate  (periplasm)
   Genes: WP_092889214.1

91. GTP cyclohydrolase I, EC 3.5.4.16
   GTP + H2O => 2-Amino-4-hydroxy-6-(erythro-1,2,3-trihydroxypropyl)dihydropteridine triphosphate + Formate + H+  (cytosol)
   Genes: WP_092885190.1

92. Dihydroneopterin triphosphate pyrophosphatase, EC 3.6.1.67
   2-Amino-4-hydroxy-6-(erythro-1,2,3-trihydroxypropyl)dihydropteridine triphosphate + H2O => Dihydroneopterin monophosphate + H+ + Diphosphate  (cytosol)
   Genes: WP_092884746.1 or WP_092884762.1 or WP_092885056.1 or WP_092886479.1 or WP_092890410.1

93. Dihydroneopterin monophosphate dephosphorylase, EC 3.6.1.-
   Dihydroneopterin monophosphate + H2O => Dihydroneopterin + Phosphate  (cytosol)
   Genes: WP_092884746.1 or WP_092884762.1 or WP_092885056.1 or WP_092886479.1

94. Dihydroneopterin aldolase reversible, EC 4.1.2.25
   Dihydroneopterin <=> 6-hydroxymethyl dihydropterin + Glycolaldehyde  (cytosol)
   Genes: WP_092886508.1 or WP_092890123.1

95. 6-hydroxymethyl-dihydropterin pyrophosphokinase, EC 2.7.6.3
   6-hydroxymethyl dihydropterin + ATP => 6-hydroxymethyl-dihydropterin pyrophosphate + AMP + H+  (cytosol)
   Genes: WP_092890189.1

96. GTP cyclohydrolase II (25drapp), EC 3.5.4.25
   GTP + 3 H2O => 2,5-Diamino-6-(ribosylamino)-4-(3H)-pyrimidinone 5'-phosphate + Formate + 2 H+ + Diphosphate  (cytosol)
   Genes: WP_092887232.1 or WP_092891442.1

97. Diaminohydroxyphosphoribosylaminopryrimidine deaminase (25drapp), EC 3.5.4.26
   2,5-Diamino-6-(ribosylamino)-4-(3H)-pyrimidinone 5'-phosphate + H+ + H2O => 5-Amino-6-(5'-phosphoribosylamino)uracil + Ammonium  (cytosol)
   Genes: WP_092891114.1

98. 5-amino-6-(5-phosphoribosylamino)uracil reductase, EC 1.1.1.193
   5-Amino-6-(5'-phosphoribosylamino)uracil + H+ + NADPH => 5-Amino-6-(5'-phosphoribitylamino)uracil + NADP+  (cytosol)
   Genes: WP_092891114.1

99. Pyrimidine phosphatase, EC 3.1.3.-
   5-Amino-6-(5'-phosphoribitylamino)uracil + H2O => 4-(1-D-Ribitylamino)-5-aminouracil + Phosphate  (cytosol)

100. GTP diphosphokinase, EC 2.7.6.5
   ATP + GTP => AMP + Guanosine 3'-diphosphate 5'-triphosphate + H+  (cytosol)
   Genes: WP_092890183.1

101. Guanosine 3'-diphosphate 5'-triphosphate 3'-diphosphatase, EC 3.1.7.2
   Guanosine 3'-diphosphate 5'-triphosphate + H2O => GTP + Diphosphate  (cytosol)
   Genes: WP_092890183.1

102. Hydroxyethylthiazole kinase, EC 2.7.1.50
   4-Methyl-5-(2-hydroxyethyl)-thiazole + ATP => 4-Methyl-5-(2-phosphoethyl)-thiazole + ADP + H+  (cytosol)

103. Thiamine-phosphate diphosphorylase, EC 2.5.1.3
   2-Methyl-4-amino-5-hydroxymethylpyrimidine diphosphate + 4-Methyl-5-(2-phosphoethyl)-thiazole + H+ => Diphosphate + Thiamin monophosphate  (cytosol)
   Genes: WP_092888263.1 or WP_092889186.1

104. Thiamine-phosphate kinase, EC 2.7.4.16
   ATP + Thiamin monophosphate => ADP + Thiamine diphosphate  (cytosol)

105. Hydroxymethylpyrimidine kinase (ATP), EC 2.7.1.49
   4-Amino-5-hydroxymethyl-2-methylpyrimidine + ATP => 4-Amino-2-methyl-5-phosphomethylpyrimidine + ADP + H+  (cytosol)
   Genes: WP_092888430.1 or WP_092891576.1

106. Phosphomethylpyrimidine kinase, EC 2.7.4.7
   4-Amino-2-methyl-5-phosphomethylpyrimidine + ATP => 2-Methyl-4-amino-5-hydroxymethylpyrimidine diphosphate + ADP  (cytosol)
   Genes: WP_092888430.1

107. Isochorismate synthase, EC 5.4.4.2
   Chorismate <=> Isochorismate  (cytosol)

108. Isochorismatase, EC 3.3.2.1
   H2O + Isochorismate => 2,3-Dihydro-2,3-dihydroxybenzoate + Pyruvate  (cytosol)

109. 2,3-dihydro-2,3-dihydroxybenzoate dehydrogenase, EC 1.3.1.28
   2,3-Dihydro-2,3-dihydroxybenzoate + NAD+ <=> 2,3-Dihydroxybenzoate + H+ + NADH  (cytosol)
   Genes: WP_092885347.1 or WP_092891606.1

110. 2,3-dihydroxybenzoate adenylate synthase, EC 2.7.7.58
   2,3-Dihydroxybenzoate + ATP + H+ => (2,3-Dihydroxybenzoyl)adenylate + Diphosphate  (cytosol)

111. Enterochelin synthase
   3 (2,3-Dihydroxybenzoyl)adenylate + 3 L-seryl-AMP => 6 AMP + Enterochelin + 6 H+  (cytosol)
   Genes: WP_092884932.1

112. 3-methyl-2-oxobutanoate hydroxymethyltransferase, EC 2.1.2.11
   3-Methyl-2-oxobutanoate + H2O + 5,10-Methylenetetrahydrofolate => 2-Dehydropantoate + 5,6,7,8-Tetrahydrofolate  (cytosol)
   Genes: WP_092885173.1

113. 2-dehydropantoate 2-reductase, EC 1.1.1.169
   2-Dehydropantoate + H+ + NADPH => NADP+ + (R)-Pantoate  (cytosol)
   Genes: WP_092884792.1

114. NAD diphosphatase, EC 3.6.1.9
   H2O + NAD+ => AMP + 2 H+ + NMN  (cytosol)
   Genes: WP_092885416.1 or WP_092891240.1

115. NAD kinase, EC 2.7.1.23
   ATP + NAD+ => ADP + H+ + NADP+  (cytosol)
   Genes: WP_092886178.1

116. NAD synthase (nh3), EC 6.3.1.5
   ATP + Deamino-NAD+ + Ammonium => AMP + H+ + NAD+ + Diphosphate  (cytosol)
   Genes: WP_092884712.1

117. Nicotinamidase, EC 3.5.1.19
   H2O + Nicotinamide => Nicotinate + Ammonium  (cytosol)
   Genes: WP_092884623.1

118. Nicotinic acid mononucleotide pyrophosphorylase, EC 6.3.4.21
   ATP + H2O + Nicotinate + 5-Phospho-alpha-D-ribose 1-diphosphate => ADP + Nicotinate D-ribonucleotide + Phosphate + Diphosphate  (cytosol)
   Genes: WP_092884621.1

119. (L-seryl)adenylate synthase
   ATP + H+ + L-Serine <=> Diphosphate + L-seryl-AMP  (cytosol)
   Genes: WP_092884361.1

Genes: WP_092888218.1, WP_092886815.1, WP_092886176.1, WP_092887427.1, WP_092888171.1, WP_092889085.1, WP_092891114.1, WP_092892135.1, WP_092890713.1, WP_092890611.1, WP_092885078.1, WP_092890710.1, WP_092891300.1, WP_092884359.1, WP_092884457.1, WP_092890760.1, WP_092887232.1, WP_092891442.1, WP_092885347.1, WP_092891606.1, WP_092885267.1, WP_092888188.1, WP_092886508.1, WP_092890123.1, WP_092886510.1, WP_092884654.1, WP_092885080.1, WP_092890433.1, WP_092886577.1, WP_092890195.1, WP_092884746.1, WP_092884762.1, WP_092885056.1, WP_092886479.1, WP_092890410.1, WP_092884398.1, WP_092884792.1, WP_092886617.1, WP_092891064.1, WP_092891270.1, WP_092884932.1, WP_092887194.1, WP_092890037.1, WP_092884915.1, WP_092888724.1, WP_092890183.1, WP_092884497.1, WP_092891278.1, WP_092884205.1, WP_092885155.1, WP_092889214.1, WP_092885422.1, WP_092885190.1, WP_092890463.1, WP_092887728.1, WP_092886322.1, WP_092888430.1, WP_092891576.1, WP_092890189.1, WP_092891696.1, WP_092884239.1, WP_092889799.1, WP_092885173.1, WP_092884722.1, WP_092890454.1, WP_092890626.1, WP_092888419.1, WP_092885416.1, WP_092891240.1, WP_092886178.1, WP_092884712.1, WP_092884621.1, WP_092884623.1, WP_092887448.1, WP_092885171.1, WP_092889759.1, WP_092887982.1, WP_092890177.1, WP_092887269.1, WP_092889407.1, WP_092890785.1, WP_092884867.1, WP_092886044.1, WP_092884393.1, WP_092891272.1, WP_092891268.1, WP_092891714.1, WP_092884361.1, WP_092887197.1, WP_092884259.1, WP_092885971.1, WP_092888263.1, WP_092889186.1, WP_092886613.1, WP_092886132.1